nonaprenyl diphosphate biosynthesis I

Organism: Sorghum bicolor
Source: SorghumBicolorCyc table of 20230103 (computationally predicted pathway/genome database)

Reactions in order:
1. geranyl diphosphate + 7 3-methylbut-3-en-1-yl diphosphate => all-trans-nonaprenyl diphosphate + 7 diphosphate (EC 2.5.1.84; TRANS-OCTAPRENYLTRANSTRANSFERASE-RXN)
   enzyme: solanesyl diphosphate synthase, encoded by Sobic.010G229400, Sobic.009G246400, Sobic.008G088821, Sobic.007G070000

Genes (4): Sobic.010G229400, Sobic.009G246400, Sobic.008G088821, Sobic.007G070000

Identifier: PWY-5805
Synonyms: solanesyl diphosphate biosynthesis; solanesyl pyrophosphate biosynthesis
Pathway class: All-trans Polyprenyl Diphosphate Biosynthesis
Part of: superpathway of plastoquinol biosynthesis
Linked pathways: all-trans-nonaprenyl diphosphate -> demethylmenaquinol-9 biosynthesis; all-trans-nonaprenyl diphosphate -> demethylmenaquinol-9 biosynthesis
Evidence in the reference record: experimental

Summary (from the reference record of this pathway):
Summary from MetaCyc: Isoprenoids are among the most diverse and widely distributed natural compounds. They include both essential products (sterols, quinones, prenylated proteins, chlorophylls) and secondary metabolites (plant terpenoids and hormones) [PMID 15024605]. In this pathway geranyl diphosphate and multiple units of isopentenyl diphosphate (IPP) undergo a series of polymerizations to form a polyisoprenoid chain of nine units, known as all-trans-nonaprenyl diphosphate or solanesyl diphosphate. The sequential addition of isoprenyl units to geranyl diphosphate is performed by polyprenyl diphosphate synthase enzymes such as the Rhodobacter capsulatus enzyme solanesyl diphosphate synthase. Isoprenoid units are added to a maximal length that is determined by the specific enzyme. Most organisms generate polyprenyl chains of predominantly one length. Once completed, the polyprenyl chain is incorporated into other molecules, such as quinones. On the other hand, the enzyme that attaches the polyprenyl chain to the quinone precursor molecule does not have a preference towards a particular length. Thus, the length of the polyprenyl chain in the mature quinone molecule is determined by the predominant polyprenyl diphosphate synthase enzyme of the organism. Quinones with nine isoprenyl units in the side chains are very common. They are the predominant form of plastoquinones, found in green plants and cyanobacteria, and are the major quinones in some large Gram-negative and Gram-positive genera, including the Pseudomonads and the Streptococci. For a review detailing the distribution of polyprenyl chain length in different bacteria, see [PMID 7022156]. Nine-isoprenyl quinones are also found in many animals, including the rat.
